L-homocysteine biosynthesis in Agrococcus jejuensis

Class: Amino-acid biosynthesis. Proteins placed by automatic annotation (unreviewed entries).

Sub-pathway: L-homocysteine from S-adenosyl-L-homocysteine
Step 1 of 1: adenosylhomocysteinase (EC 3.13.2.1). Genes: ahcY (SAMN04489720_2510, A0A1G8FK37)
  S-adenosyl-L-homocysteine + H2O = L-homocysteine + adenosine [RHEA:21708]
